Formaldehyde degradation in Lachnellula hyalina

Class: One-carbon metabolism. Proteins placed by automatic annotation (unreviewed entries).

Sub-pathway: formate from formaldehyde (glutathione route)
Step 1 of 3: S-(hydroxymethyl)glutathione synthase (EC 4.4.1.22). Genes: LHYA1_G003844 (A0A8H8R1U6)
  S-(hydroxymethyl)glutathione = glutathione + formaldehyde [RHEA:22488]
